A KEGG organism pathway
Organism: Tardiphaga robiniae (Prokaryotes > Bacteria > Alphaproteobacteria > Tardiphaga)
The steps and any description are KEGG's general ones. This genome's genes are matched to them by orthology.

[Interactions and regulation (reference wiring, genes placed by orthology)]
- bla inhibits beta-Lactam antibiotics.
- beta-Lactam antibiotics inhibits HB776_04380 [mrcA]/HB776_08905 [mrcA]/HB776_27570 [mrcA], HB776_02115 [ftsI] and the complex of HB776_15705 [acrB] + HB776_15710 [acrA] + HB776_04070 [tolC]/HB776_08045 [tolC]/HB776_31300 [tolC].
- beta-Lactam antibiotics indirectly activates HB776_27260 [ampG].
- HB776_27260 [ampG] indirectly activates nagZ.
- blaBJP inhibits beta-Lactam antibiotics.

[Genes]
- HB776_27260: AmpG family muropeptide MFS transporter [K08218]
- nagZ (HB776_06935): beta-N-acetylhexosaminidase [K01207; EC 3.2.1.52]
- bla (HB776_04275): class A beta-lactamase [K17836; EC 3.5.2.6]
- HB776_15710: efflux RND transporter periplasmic adaptor subunit [K03585]
- HB776_15705: multidrug efflux RND transporter permease subunit [K18138]
- HB776_04070: TolC family outer membrane protein [K12340]
- HB776_08045: TolC family outer membrane protein [K12340]
- HB776_31300: TolC family outer membrane protein [K12340]
- HB776_04380: PBP1A family penicillin-binding protein [K05366; EC 2.4.99.28, 3.4.16.4]
- HB776_08905: penicillin-binding protein 1A [K05366; EC 2.4.99.28, 3.4.16.4]
- HB776_27570: penicillin-binding protein [K05366; EC 2.4.99.28, 3.4.16.4]
- HB776_02115: penicillin-binding protein 2 [K03587; EC 3.4.16.4]
- blaBJP (HB776_09845): BJP family subclass B3 metallo-beta-lactamase [K17837; EC 3.5.2.6]

Name of this pathway: beta-Lactam resistance - Tardiphaga robiniae
KEGG pathway trb01501
Class: Human Diseases > Drug resistance: antimicrobial
